A KEGG organism pathway
Organism: Actinidia eriantha (wild kiwifruit) (Eukaryotes > Plants > Eudicots > Actinidiaceae)
Derived from the reference map by orthology, which does not show that the pathway is active here.

Reaction sequence 1
1) Nitrate => Nitrite. Nitrite + NAD+ + H2O <=> Nitrate + NADH + H+ (R00794, EC 1.7.1.1, 1.7.1.2). Catalysed by nitrate reductase (NAD(P)H): 130759058, 130776397. Alternatively: Nitrite + NADP+ + H2O <=> Nitrate + NADPH + H+ (R00796, EC 1.7.1.2, 1.7.1.3). Catalysed by nitrate reductase (NAD(P)H): 130759058, 130776397.
2) Nitrite => Ammonia. Ammonia + 2 H2O + 6 Oxidized ferredoxin <=> Nitrite + 6 Reduced ferredoxin + 6 H+ (R00790, EC 1.7.7.1). Catalysed by ferredoxin-nitrite reductase: NIR1 (130774115), 130779120.

Further reactions
* Ammonia => L-Glutamine. ATP + L-Glutamate + Ammonia <=> ADP + Orthophosphate + L-Glutamine (R00253, EC 6.3.1.2). Catalysed by glutamine synthetase: 130756640, 130762968, 130771805, 130771806, 130778202, 130781803.
* L-Glutamine => L-Glutamate. 2 L-Glutamate + 2 Oxidized ferredoxin <=> L-Glutamine + 2-Oxoglutarate + 2 Reduced ferredoxin + 2 H+ (R00021, EC 1.4.7.1). Catalysed by glutamate synthase (ferredoxin): 130757606, 130789924.
* L-Glutamate <=> Ammonia. L-Glutamate + NAD+ + H2O <=> 2-Oxoglutarate + Ammonia + NADH + H+ (R00243, EC 1.4.1.3). Catalysed by glutamate dehydrogenase (NAD(P)+): 130762339, 130775261, 130781147, 130785503, 130792108.
* L-Glutamate <=> Ammonia. L-Glutamate + NADP+ + H2O <=> 2-Oxoglutarate + Ammonia + NADPH + H+ (R00248, EC 1.4.1.3, 1.4.1.4). Catalysed by glutamate dehydrogenase (NAD(P)+): 130762339, 130775261, 130781147, 130785503, 130792108; glutamate dehydrogenase (NADP+): 130788576, 130796201.
* L-Glutamine => L-Glutamate. 2 L-Glutamate + NAD+ <=> L-Glutamine + 2-Oxoglutarate + NADH + H+ (R00093, EC 1.4.1.14). Catalysed by glutamate synthase (NADH): 130753473, 130767247.
* CO2 => HCO3-. HCO3- + H+ <=> CO2 + H2O (R10092, EC 4.2.1.1). Catalysed by carbonic anhydrase: 130754853, 130768380, 130772351, 130774385, 130776952, 130779028, 130791038, 130796617; carbonic anhydrase: 130756179, 130761579, 130761585, 130774684, 130782817, 130783005, 130789626, 130791817, 130795042.
* HCO3- + Cyanate => Carbamate. Cyanate + H+ + HCO3- <=> CO2 + Carbamate (R03546, EC 4.2.1.104). Catalysed by cyanate lyase: CYN (130759610).
* Formamide => Ammonia + Formate. Formamide + H2O <=> Formate + Ammonia (R00524, EC 3.5.1.49). Catalysed by formamidase: 130777381.

Other genes on the map
* 130752697: high affinity nitrate transporter 2.4-like [K02575]
* 130754178: high affinity nitrate transporter 2.7-like [K02575]
* 130767266: high-affinity nitrate transporter 2.1-like [K02575]
* 130770340: LOW QUALITY PROTEIN: high-affinity nitrate transporter 2.1-like [K02575]
* 130775506: high affinity nitrate transporter 2.7-like [K02575]
* NRT2.5 (130779083): high affinity nitrate transporter 2.5 isoform X1 [K02575]

Name of this pathway: Nitrogen metabolism - Actinidia eriantha (wild kiwifruit)
KEGG pathway aew00910
Class: Metabolism > Energy metabolism

Modules complete in this genome
* Assimilatory nitrate reduction, nitrate => ammonia (M00531)
